Organism: Mycobacteroides chelonae. Proteins placed by automatic annotation (unreviewed entries).

Member: apolipoprotein N-acyltransferase (EC 2.3.1.269). Genes: lnt (BKG84_00895, A0A1S1M1H7)
  N-terminal S-1,2-diacyl-sn-glyceryl-L-cysteinyl-[lipoprotein] + a glycerophospholipid = N-acyl-S-1,2-diacyl-sn-glyceryl-L-cysteinyl-[lipoprotein] + a 2-acyl-sn-glycero-3-phospholipid + H(+) [RHEA:48228]

Pathway: lipoprotein biosynthesis (N-acyl transfer) (protein modification) in Mycobacteroides chelonae.
